Glutathione biosynthesis in Algicella marina

Class: Sulfur metabolism. Proteins placed by automatic annotation (unreviewed entries).

Sub-pathway: glutathione from L-cysteine and L-glutamate
Step 2 of 2: glutathione synthase (EC 6.3.2.3). Genes: gshB (GO499_12445, A0A6P1SZ08)
  gamma-L-glutamyl-L-cysteine + glycine + ATP = glutathione + ADP + phosphate + H(+) [RHEA:13557]
